One subsystem of Gut microbiome atlas model msp_1527, a genome-scale metabolic model of unclassified Lachnospiraceae (metagenomic species pangenome msp_1527): 41 reactions.
The model file names no subsystems; reactions are grouped by the subsystem or pathway that their identifiers have in BiGG, VMH, KEGG or MetaCyc, so a group may be only a fragment of its pathway.

reaction | equation | compartment | EC | gene rule | PMID
UDPglucose pyrophosphohydrolase | H2O + UDP-glucose → Glucose-1-phosphate + UMP | cytosol | 3.6.1.8, 3.6.1.9, 3.6.1.45 | - | -
ATP:nucleoside-phosphate phosphotransferase | ATP + UMP ⇌ ADP + UDP | cytosol | 2.7.4.4, 2.7.4.14, 2.7.4.22, 2.7.4.- | - | -
Uridine 5'-monophosphate phosphohydrolase | H2O + UMP → Phosphate + H+ + Uridine | cytosol | 3.1.3.5, 3.1.3.5 | - | -
ATP:uridine 5'-phosphotransferase | ATP + Uridine → ADP + UMP | cytosol | 2.7.1.48 | - | -
Orotidine-5'-phosphate carboxy-lyase | H+ + Orotidylic acid ⇌ CO2 + UMP | cytosol | 4.1.1.23 | - | -
UTP:uridine 5'-phosphotransferase | UTP + Uridine → UDP + UMP | cytosol | 2.7.1.48 | - | -
GTP:uridine 5'-phosphotransferase | GTP + Uridine → GDP + UMP | cytosol | 2.7.1.48 | - | -
ITP:uridine 5'-phosphotransferase | ITP + Uridine → IDP + UMP | cytosol | 2.7.1.48 | - | -
Uridine:orthophosphate ribosyltransferase | Phosphate + H+ + Uridine ⇌ Uracil + Ribose 1-phosphate | cytosol | 2.4.2.2, 2.4.2.3 | - | -
deoxyuridine:orthophosphate 2-deoxy-D-ribosyltransferase | Phosphate + H+ + Deoxyuridine ⇌ Uracil + deoxyribose-1-phosphate | cytosol | 2.4.2.1, 2.4.2.4, 2.4.2.23, 2.4.2.2 | - | -
Thymidine:orthophosphate deoxyribosyltransferase | Phosphate + H+ + Thymidine ⇌ Thymine + deoxyribose-1-phosphate | cytosol | 2.4.2.4 | - | -
Cytidine:orthophosphate alpha-D-ribosyltransferase | Phosphate + H+ + Cytidine ⇌ Cytosine + Ribose 1-phosphate | cytosol | 2.4.2.2 | - | -
Cytidine-5'-monophosphate phosphoribo(deoxyribo)hydrolase | H2O + CMP ⇌ ribose-5-phosphate + Cytosine | cytosol | 3.2.2.10 | - | -
dGTP:uridine 5'-phosphotransferase | dGTP + Uridine → UMP + dGDP | cytosol | 2.7.1.48 | - | -
dUTP:uridine 5'-phosphotransferase | Uridine + dUTP → UMP + dUDP | cytosol | 2.7.1.48 | - | -
ATP:dTMP phosphotransferase | ATP + dUMP ⇌ ADP + dUDP | cytosol | 2.7.4.4, 2.7.4.9 | - | -
Cytidine-5'-monophosphate phosphohydrolase | H2O + CMP → Phosphate + H+ + Cytidine | cytosol | 3.1.3.5, 3.1.3.5 | - | -
ATP:cytidine 5'-phosphotransferase | ATP + Cytidine → ADP + CMP | cytosol | 2.7.1.48 | - | -
UTP:cytidine 5'-phosphotransferase | UTP + Cytidine → UDP + CMP | cytosol | 2.7.1.48 | - | -
GTP:cytidine 5'-phosphotransferase | GTP + Cytidine → GDP + CMP | cytosol | 2.7.1.48 | - | -
ITP:cytidine 5'-phosphotransferase | ITP + Cytidine → CMP + IDP | cytosol | 2.7.1.48 | - | -
Cytidine aminohydrolase | H2O + H+ + Cytidine → NH3 + Uridine | cytosol | 3.5.4.5 | - | -
dGTP:cytidine 5'-phosphotransferase | dGTP + Cytidine → CMP + dGDP | cytosol | 2.7.1.48 | - | -
dUTP:cytidine 5'-phosphotransferase | dUTP + Cytidine → CMP + dUDP | cytosol | 2.7.1.48 | - | -
ATP:CMP phosphotransferase | ATP + CMP ⇌ ADP + CDP | cytosol | 2.7.4.14 | - | -
UTP:ammonia ligase(ADP-forming) | ATP + NH3 + UTP ⇌ ADP + Phosphate + CTP + 2 H+ | cytosol | 6.3.4.2 | - | -
CTP pyrophosphohydrolase | H2O + CTP → PPi + CMP | cytosol | 3.6.1.8 | - | -
UTP:ammonia ligase(ADP-forming) | H2O + ATP + L-Glutamine + UTP → ADP + Phosphate + L-Glutamate + CTP + 2 H+ | cytosol | 6.3.4.2 | - | -
Carbon-dioxide:L-glutamine amido-ligase (ADP-forming, | H2O + 2 ATP + L-Glutamine + H2CO3 → 2 ADP + Phosphate + L-Glutamate + H+ + Carbamoylphosphate | cytosol | 6.3.5.5 | - | -
Carbamoyl-phosphate:L-aspartate carbamoyltransferase | L-Aspartate + Carbamoylphosphate → Phosphate + 2 H+ + N-Carbamoyl-L-aspartate | cytosol | 2.1.3.2 | - | -
(S)-Dihydroorotate amidohydrolase | H2O + S-Dihydroorotate ⇌ H+ + N-Carbamoyl-L-aspartate | cytosol | 3.5.2.3 | - | -
Uridine triphosphate pyrophosphohydrolase | H2O + UTP → PPi + UMP | cytosol | 3.6.1.8, 3.6.1.19 | - | -
(S)-Dihydroorotate:(acceptor) oxidoreductase | NADH + H+ + Orotate → NAD + S-Dihydroorotate | cytosol | 1.3.1.14, 1.3.99.11, 1.3.3.2 | - | -
Orotidine-5'-phosphate:pyrophosphate phosphoribosyltransferase | PRPP + Orotate → PPi + Orotidylic acid | cytosol | 2.4.2.10 | - | -
ATP:dTMP phosphotransferase | ATP + dTMP ⇌ ADP + dTDP | cytosol | 2.7.4.12, 2.7.4.9 | - | -
Deoxycytidine aminohydrolase | H2O + H+ + Deoxycytidine → NH3 + Deoxyuridine | cytosol | 3.5.4.14, 3.5.4.5 | - | -
ATP:deoxyuridine 5'-phosphotransferase | ATP + Deoxyuridine → ADP + dUMP | cytosol | 2.7.1.21 | - | -
5'-nucleotidase (dUMP) | H2O + dUMP → Phosphate + H+ + Deoxyuridine | cytosol | 3.1.3.5, 3.1.3.5 | - | -
Ribonucleotide reductase: UTP | UTP + trdrd → H2O + dUTP + trdox | cytosol | 1.17.4.2 | - | -
dUTP nucleotidohydrolase | H2O + dUTP → PPi + dUMP | cytosol | 3.6.1.19, 3.6.1.23 | - | -
TRDR | NADP + trdrd → NADPH + H+ + trdox | cytosol | 1.6.4.5, 1.8.1.9 | - | -

Subsystem: Pyrimidine metabolism